Organism: Sphingomonas aerolata. Proteins placed by automatic annotation (unreviewed entries).

Sub-pathway: GMP from XMP (L-Gln route)
Step 1 of 1: GMP synthase (glutamine-hydrolyzing) (EC 6.3.5.2). Genes: guaA (C8J24_0154, A0A2T4YSJ4)
  XMP + L-glutamine + ATP + H2O = GMP + L-glutamate + AMP + diphosphate + 2 H(+) [RHEA:11680]

Pathway: GMP biosynthesis (purine metabolism) in Sphingomonas aerolata.
